Glycolysis / Gluconeogenesis in unclassified Clostridiales 5 (metagenomic species pangenome msp_0850)
Subsystem of Gut microbiome atlas model msp_0850, a genome-scale metabolic model of unclassified Clostridiales 5 (metagenomic species pangenome msp_0850). It holds 18 reactions.
The model file names no subsystems; reactions are grouped by the subsystem or pathway that their identifiers have in BiGG, VMH, KEGG or MetaCyc, so a group may be only a fragment of its pathway.

1. ATP:oxaloacetate carboxy-lyase (transphosphorylating), EC 4.1.1.49
   ATP + Oxaloacetate + H+ -> ADP + CO2 + Phosphoenolpyruvate  (cytosol)

2. ATP:pyruvate O2-phosphotransferase, EC 2.7.1.40
   ADP + Phosphoenolpyruvate -> ATP + Pyruvate  (cytosol)

3. pyruvate:thiamin diphosphate acetaldehydetransferase, EC 1.2.4.1, 2.2.1.6, 4.1.1.1
   Pyruvate + TPP + H+ -> CO2 + 2-Hydroxyethyl-ThPP  (cytosol)

4. Ethanol:NADP+ oxidoreductase, EC 1.1.1.2, 1.1.1.71
   NADP + Ethanol <-> NADPH + H+ + Acetaldehyde  (cytosol)

5. Ethanol:NAD+ oxidoreductase, EC 1.1.1.1, 1.1.1.71
   NAD + Ethanol <-> NADH + H+ + Acetaldehyde  (cytosol)

6. alpha-D-Glucose 1-phosphate 1,6-phosphomutase, EC 5.4.2.2, 5.4.2.5
   Glucose-1-phosphate <-> D-glucose-6-phosphate  (cytosol)

7. D-Glyceraldehyde-3-phosphate ketol-isomerase, EC 5.3.1.1
   Glyceraldehyde3-phosphate <-> Glycerone-phosphate  (cytosol)

8. D-Glyceraldehyde-3-phosphate:NAD+ oxidoreductase(phosphorylating), EC 1.2.1.12, 1.2.1.13, 1.2.1.59
   NAD + Phosphate + Glyceraldehyde3-phosphate <-> NADH + 1,3-Bisphospho-D-glycerate  (cytosol)

9. ATP:3-phospho-D-glycerate 1-phosphotransferase, EC 2.7.2.3
   ADP + 1,3-Bisphospho-D-glycerate -> ATP + H+ + 3-Phosphoglycerate  (cytosol)

10. 2-Phospho-D-glycerate 2,3-phosphomutase, EC 5.4.2.1, 5.4.2.4
   2-Phospho-D-glycerate <-> 3-Phosphoglycerate  (cytosol)

11. alpha-D-Glucose 1-epimerase, EC 5.1.3.3
   D-Glucose <-> beta-D-Glucose  (cytosol)

12. ATP:D-glucose 6-phosphotransferase, EC 2.7.1.1, 2.7.1.2
   ATP + beta-D-Glucose -> ADP + beta-D-Glucose 6-phosphate  (cytosol)

13. acetyl-CoA:enzyme N6-(dihydrolipoyl)lysine S-acetyltransferase, EC 2.3.1.12
   Acetyl-CoA + Dihydrolipoamide <-> CoA + S-Acetyldihydrolipoamide  (cytosol)

14. Protein-N(pai)-phosphohistidine:sugar N(pai)-phosphotransferase, EC 2.7.1.69
   D-Glucose + H+ + Protein N-pros-phosphohistidine -> D-glucose-6-phosphate + Protein histidine  (cytosol)

15. Protein-N(pai)-phosphohistidine:sugar N(pai)-phosphotransferase, EC 2.7.1.69
   H+ + Salicin + Protein N-pros-phosphohistidine -> Salicin-6P + Protein histidine  (cytosol)

16. Salicin 6-phosphate glucohydrolase, EC 3.2.1.86
   H2O + Salicin-6P -> beta-D-Glucose 6-phosphate + Saligenin  (cytosol)

17. Protein-N(pai)-phosphohistidine:sugar N(pai)-phosphotransferase, EC 2.7.1.69
   H+ + Ursin + Protein N-pros-phosphohistidine -> Arbutin-6P + Protein histidine  (cytosol)

18. Arbutin 6-phosphate glucohydrolase, EC 3.2.1.86
   H2O + Arbutin-6P -> Quinol + beta-D-Glucose 6-phosphate  (cytosol)